Riboflavin biosynthesis in Piloderma croceum F 1598

Class: Cofactor biosynthesis. Proteins placed by automatic annotation (unreviewed entries).

Sub-pathway: 2-hydroxy-3-oxobutyl phosphate from D-ribulose 5-phosphate
Step 1 of 1: 3,4-dihydroxy-2-butanone-4-phosphate synthase (EC 4.1.99.12). Genes: PILCRDRAFT_69983 (A0A0C3C0Q6)
  D-ribulose 5-phosphate = (2S)-2-hydroxy-3-oxobutyl phosphate + formate + H(+) [RHEA:18457]

Sub-pathway: riboflavin from 2-hydroxy-3-oxobutyl phosphate and 5-amino-6-(D-ribitylamino)uracil
Step 1 of 2: 6,7-dimethyl-8-ribityllumazine synthase (EC 2.5.1.78). Genes: PILCRDRAFT_74058 (A0A0C3FIJ2)
  (2S)-2-hydroxy-3-oxobutyl phosphate + 5-amino-6-(D-ribitylamino)uracil = 6,7-dimethyl-8-(1-D-ribityl)lumazine + phosphate + 2 H2O + H(+) [RHEA:26152]
